Pathway: D-Amino acid metabolism - Candidatus Erwinia haradaeae
KEGG pathway ehd00470
Organism: Candidatus Erwinia haradaeae (Prokaryotes > Bacteria > Enterobacteria > Erwinia)
Projected from a reference pathway through KEGG orthologs, so not all of it need apply to this organism.
Class: Metabolism > Metabolism of other amino acids

## Reactions
  L-Alanine <=> D-Alanine (R00401, EC 5.1.1.1). Catalysed by alanine racemase: dadX (ERCIPSTX3056_076).
  D-Alanine => D-Alanyl-D-alanine. ATP + 2 D-Alanine <=> ADP + Orthophosphate + D-Alanyl-D-alanine (R01150, EC 6.3.2.4). Catalysed by D-alanine-D-alanine ligase: ddlB (ERCIPSTX3056_387).
  D-Glutamate => UDP-N-acetylmuramoyl-L-alanyl-D-glutamate. ATP + UDP-N-acetylmuramoyl-L-alanine + D-Glutamate <=> ADP + Orthophosphate + UDP-N-acetylmuramoyl-L-alanyl-D-glutamate (R02783, EC 6.3.2.9). Catalysed by UDP-N-acetylmuramoylalanine--D-glutamate ligase: murD (ERCIPSTX3056_383).
  L-Glutamate <=> D-Glutamate (R00260, EC 5.1.1.3). Catalysed by glutamate racemase: murI (ERCIPSTX3056_586).
  LL-2,6-Diaminoheptanedioate <=> meso-2,6-Diaminoheptanedioate (R02735, EC 5.1.1.7). Catalysed by diaminopimelate epimerase: dapF (ERCIPSTX3056_313).
